Organism: Corynebacterium alimapuense. Proteins placed by automatic annotation (unreviewed entries).

Sub-pathway: (S)-dihydroorotate from bicarbonate
Step 1 of 3: carbamoyl-phosphate synthase (glutamine-hydrolyzing) (EC 6.3.5.5); glutaminase (EC 3.5.1.2). Genes: carA (C5L39_02250, A0A3M8K7M9)
  hydrogencarbonate + L-glutamine + 2 ATP + H2O = carbamoyl phosphate + L-glutamate + 2 ADP + phosphate + 2 H(+) [RHEA:18633]
  L-glutamine + H2O = L-glutamate + NH4(+) [RHEA:15889]
Step 1 of 3: carbamoyl-phosphate synthase (glutamine-hydrolyzing) (EC 6.3.5.5); carbamoyl-phosphate synthase (ammonia) (EC 6.3.4.16). Genes: carB (C5L39_02245, A0A3M8K9J9)
  hydrogencarbonate + L-glutamine + 2 ATP + H2O = carbamoyl phosphate + L-glutamate + 2 ADP + phosphate + 2 H(+) [RHEA:18633]
  hydrogencarbonate + NH4(+) + 2 ATP = carbamoyl phosphate + 2 ADP + phosphate + 2 H(+) [RHEA:18029]
Step 2 of 3: aspartate carbamoyltransferase (EC 2.1.3.2). Genes: pyrB (C5L39_02260, A0A3M8K8W5)
  carbamoyl phosphate + L-aspartate = N-carbamoyl-L-aspartate + phosphate + H(+) [RHEA:20013]
Step 3 of 3: dihydroorotase (EC 3.5.2.3). Genes: pyrC (C5L39_02255, A0A3M8K9N5)
  (S)-dihydroorotate + H2O = N-carbamoyl-L-aspartate + H(+) [RHEA:24296]

Sub-pathway: orotate from (S)-dihydroorotate (quinone route)
Step 1 of 1: dihydroorotate dehydrogenase (quinone) (EC 1.3.5.2). Genes: pyrD (C5L39_01895, A0A3M8K7F9)
  (S)-dihydroorotate + a quinone = orotate + a quinol [RHEA:30187]

Sub-pathway: UMP from orotate
Step 1 of 2: orotate phosphoribosyltransferase (EC 2.4.2.10). Genes: pyrE (C5L39_00725, A0A3M8KBN0)
  orotidine 5'-phosphate + diphosphate = orotate + 5-phospho-alpha-D-ribose 1-diphosphate [RHEA:10380]
Step 2 of 2: orotidine-5'-phosphate decarboxylase (EC 4.1.1.23). Genes: pyrF (C5L39_02240, A0A3M8K7L0)
  orotidine 5'-phosphate + H(+) = UMP + CO2 [RHEA:11596]

Pathway: UMP biosynthesis via de novo pathway (pyrimidine metabolism) in Corynebacterium alimapuense.
